Transport, Outer Membrane Porin in Lactobacillus fabifermentans DSM 21115
Subsystem of EMBL GEMs Lactobacillus fabifermentans DSM 21115, a genome-scale metabolic model of Lactobacillus fabifermentans DSM 21115. It holds 38 reactions and 1 gene.
The model file names no subsystems; reactions are grouped by the subsystem or pathway that their identifiers have in BiGG, VMH, KEGG or MetaCyc, so a group may be only a fragment of its pathway.

1. 23cAMP transport via diffusion (extracellular to periplasm)
   2',3'-Cyclic AMP [extracellular space] <-> 2',3'-Cyclic AMP [periplasm]

2. 23cCMP transport via diffusion (extracellular to periplasm)
   2',3'-Cyclic CMP [extracellular space] <-> 2',3'-Cyclic CMP [periplasm]

3. 23cUMP transport via diffusion (extracellular to periplasm)
   2',3'-Cyclic UMP [extracellular space] <-> 2',3'-Cyclic UMP [periplasm]

4. LalaDgluMdap (tripeptide) transport via diffusion (extracellular to periplasm)
   L-alanine-D-glutamate-meso-2,6-diaminoheptanedioate [extracellular space] <-> L-alanine-D-glutamate-meso-2,6-diaminoheptanedioate [periplasm]

5. LalaDgluMdapDala (pentapeptide) transport via diffusion (extracellular to periplasm)
   L-alanine-D-glutamate-meso-2,6-diaminoheptanedioate-D-alanine [extracellular space] <-> L-alanine-D-glutamate-meso-2,6-diaminoheptanedioate-D-alanine [periplasm]

6. N-acetylmuramate transport via diffusion (extracellular to periplasm)
   N-Acetylmuramate [extracellular space] -> N-Acetylmuramate [periplasm]

7. Agmatine transport via diffusion (extracellular to periplasm)
   Agmatine [extracellular space] <-> Agmatine [periplasm]

8. L-alanine transport via diffusion (extracellular to periplasm)
   L-Alanine [extracellular space] <-> L-Alanine [periplasm]

9. GlcNAc-anhMurNAc transport via diffusion (extracellular to periplasm)
   N-Acetyl-D-glucosamine(anhydrous)N-Acetylmuramic acid [extracellular space] <-> N-Acetyl-D-glucosamine(anhydrous)N-Acetylmuramic acid [periplasm]

10. L-ascorbate transport via diffusion (extracellular to periplasm)
   L-Ascorbate [extracellular space] <-> L-Ascorbate [periplasm]

11. Beta-alanine transport via diffusion (extracellular to periplasm)
   Beta-Alanine [extracellular space] <-> Beta-Alanine [periplasm]

12. Calcium (Ca+2) transport via diffusion (extracellular to periplasm), EC 3.6.3.8
   Calcium [extracellular space] <-> Calcium [periplasm]

13. Cadmium (Cd+2) transport via diffusion (extracellular to periplasm)
   Cadmium [extracellular space] <-> Cadmium [periplasm]

14. Cellobiose transport transport via diffusion extracellular to periplasm
   Cellobiose [extracellular space] <-> Cellobiose [periplasm]
   Genes: WP_024624788.1

15. Cellobiose transport via permease
   Cellobiose [periplasm] -> Cellobiose [cytosol]

16. Chloride (Cl-1) transport via diffusion (extracellular to periplasm)
   Chloride [extracellular space] <-> Chloride [periplasm]

17. L-carnitine transport via diffusion (extracellular to periplasm)
   L-Carnitine [extracellular space] <-> L-Carnitine [periplasm]

18. Copper (Cu+1) transport via diffusion (extracellular to periplasm)
   Cu+ [extracellular space] <-> Cu+ [periplasm]

19. Cytidine transport via diffusion (extracellular to periplasm)
   Cytidine [extracellular space] <-> Cytidine [periplasm]

20. D-arabinose transport via diffusion (extracellular to periplasm)
   D Arabinose [extracellular space] <-> D Arabinose [periplasm]
   Genes: WP_024624788.1

21. D-serine transport via diffusion (extracellular to periplasm)
   D-Serine [extracellular space] <-> D-Serine [periplasm]

22. D-fructuronate transport via diffusion (extracellular)
   D-Fructuronate [extracellular space] <-> D-Fructuronate [periplasm]

23. L-galactonate transport via diffusion (extracellular to periplasm)
   L-Galactonate [extracellular space] <-> L-Galactonate [periplasm]

24. D-galactose transport via diffusion (extracellular to periplasm)
   D-Galactose [extracellular space] <-> D-Galactose [periplasm]

25. Glucose transport via diffusion (extracellular to periplasm)
   D-Glucose [extracellular space] <-> D-Glucose [periplasm]

26. D-glucuronat transport via diffusion (extracellular to periplasm)
   D-Glucuronate [extracellular space] <-> D-Glucuronate [periplasm]

27. Glycine transport via diffusion (extracellular to periplasm)
   Glycine [extracellular space] <-> Glycine [periplasm]

28. H2O transport via diffusion (extracellular to periplasm)
   H2O [extracellular space] <-> H2O [periplasm]
   Genes: none (spontaneous)

29. 3-hydroxycinnamic acid transport via diffusion (extracellular to periplasm)
   3-hydroxycinnamic acid [extracellular space] <-> 3-hydroxycinnamic acid [periplasm]

30. 3-(3-hydroxyphenyl)propionate transport via diffusion (extracellular to periplasm)
   3-(3-hydroxy-phenyl)propionate [extracellular space] <-> 3-(3-hydroxy-phenyl)propionate [periplasm]

31. Citrate transport via diffusion extracellular to periplasm
   Isocitrate [extracellular space] <-> Isocitrate [periplasm]

32. Inositol transport via diffusion (extracellular to periplasm)
   Myo-Inositol [extracellular space] <-> Myo-Inositol [periplasm]

33. Magnesium (Mg+2) transport via diffusion (extracellular to periplasm)
   Magnesium [extracellular space] <-> Magnesium [periplasm]

34. S-methyl-L-methionine transport via diffusion (extracellular to periplasm)
   S-Methyl-L-methionine [extracellular space] <-> S-Methyl-L-methionine [periplasm]

35. Ammonia transport via diffusion (extracellular to periplasm)
   Ammonium [extracellular space] <-> Ammonium [periplasm]
   Genes: none (spontaneous)

36. L-proline transport via diffusion (extracellular to periplasm)
   L-Proline [extracellular space] <-> L-Proline [periplasm]

37. Pyruvate transport via diffusion (extracellular to periplasm)
   Pyruvate [extracellular space] <-> Pyruvate [periplasm]

38. D-xylose transport via diffusion (extracellular to periplasm)
   D-Xylose [extracellular space] <-> D-Xylose [periplasm]